Organism: Macaca mulatta. Proteins placed by automatic annotation (unreviewed entries).

Sub-pathway: (R)-noradrenaline from dopamine
Step 1 of 1: dopamine beta-monooxygenase (EC 1.14.17.1). Genes: DBH (F7HGF9)
  dopamine + 2 L-ascorbate + O2 = (R)-noradrenaline + 2 monodehydro-L-ascorbate radical + H2O [RHEA:19117]

Pathway: (R)-noradrenaline biosynthesis (catecholamine biosynthesis) in Macaca mulatta.
